# Cell cycle organisation

Organism: Zea mays
Source: MapMan bin assignment (PLAZA 5.0)

Cell cycle organisation > cell cycle control (137):
Zm00001eb373590, LOC541651, LOC100285276, Zm00001eb246420, Zm00001eb367750, LOC100280697, LOC103643233, LOC103649996, LOC100275246, Zm00001eb379690, LOC103650257, LOC100284562, LOC100283450, Zm00001eb309490, LOC103629955, LOC100280869, LOC732773, Zm00001eb292470, LOC732735, LOC100274285, LOC541916, LOC103634898, LOC100283538, LOC103646104, LOC606440,
LOC100217076, LOC100381405, LOC103630860, LOC100277180, LOC100502214, Zm00001eb317280, LOC100217142, LOC100282653, LOC100280674, Zm00001eb365430, LOC100284730, LOC100273893, LOC103626584, LOC100273419, LOC103626055, LOC103643714, LOC103627539, LOC100282062, LOC100273306, LOC100193909, LOC100283361, LOC103636175, LOC100279288, LOC100283483, LOC100278236,
LOC100278443, LOC542270, LOC100217179, LOC100286202, LOC103641791, Zm00001eb012500, LOC100193975, LOC103652776, LOC100278847, LOC100272768, LOC100274798, LOC100502430, Zm00001eb290830, Zm00001eb148250, LOC100383445, LOC103640570, LOC103625921, LOC100278891, LOC109941183, LOC103643161, LOC100282689, LOC100280053, LOC100285752, Zm00001eb022750, LOC100279729,
LOC100274854, LOC103625756, LOC103640510, Zm00001eb389000, LOC100381595, LOC606441, LOC103640179, Zm00001eb270600, Zm00001eb017510, LOC100382239, LOC100192057, LOC100283163, LOC103648671, LOC100272535, LOC100383020, Zm00001eb168940, LOC100283473, LOC100284050, LOC541915, LOC100272339, LOC100285876, LOC100272776, LOC100383217, LOC100285220, LOC103647502,
LOC100384646, Zm00001eb164400, LOC103653182, LOC103646129, LOC100274850, LOC541768, LOC100283679, LOC100501413, LOC100280762, LOC542305, LOC100216646, Zm00001eb233580, Zm00001eb121680, LOC100280496, LOC100273633, Zm00001eb019120, LOC100284747, LOC103627702, LOC103633314, LOC103650468, LOC100283405, LOC100304343, Zm00001eb170820, LOC103637882, LOC100279243,
LOC103636625, LOC100382215, LOC100283561, LOC100501339, LOC100273934, LOC100193847, LOC100193479, LOC100285386, LOC541652, LOC542307, LOC100286037, LOC732723

Cell cycle organisation > DNA replication (119):
LOC100126965, LOC100191403, LOC100191474, LOC100191506, LOC100191752, LOC100193079, LOC100193296, LOC100193357, LOC100193866, LOC100194009, LOC100194011, LOC100216554, LOC100216620, LOC100216703, LOC100216891, LOC100272286, LOC100273584, LOC100273602, LOC100273699, LOC100273978, LOC100274219, LOC100274350, LOC100275043, LOC100276461, LOC100276597,
LOC100279308, LOC100279753, LOC100279971, LOC100279993, LOC100280350, LOC100280492, LOC100280534, LOC100280623, LOC100280690, LOC100280726, LOC100280879, LOC100281587, LOC100282197, LOC100282638, LOC100282678, LOC100282897, LOC100283372, LOC100283481, LOC100284755, LOC100285013, LOC100285101, LOC100285427, LOC100285903, LOC100285950, LOC100304248,
LOC100381789, LOC100382037, LOC100382167, LOC100382678, LOC100383008, LOC100383027, LOC100383139, LOC100383302, LOC100383373, LOC100383660, LOC100383782, LOC100383890, LOC100384853, LOC100501077, LOC103504718, LOC103625700, LOC103625817, LOC103626668, LOC103627197, LOC103627452, LOC103631348, LOC103631463, LOC103632502, LOC103634545, LOC103637987,
LOC103638085, LOC103640768, LOC103648088, LOC103648427, LOC103651672, LOC103652193, LOC103654581, LOC111589230, LOC541937, LOC541938, LOC541939, LOC542079, LOC542206, LOC542357, LOC542425, LOC542426, LOC542504, LOC542534, LOC542591, LOC542738, LOC542751, LOC732817, Zm00001eb002150, Zm00001eb007300, Zm00001eb017750,
Zm00001eb024250, Zm00001eb038850, Zm00001eb057980, Zm00001eb100520, Zm00001eb121860, Zm00001eb143530, Zm00001eb188790, Zm00001eb197270, Zm00001eb198520, Zm00001eb309500, Zm00001eb309510, Zm00001eb317290, Zm00001eb319080, Zm00001eb343810, Zm00001eb370750, Zm00001eb401350, Zm00001eb407010, Zm00001eb409150, Zm00001eb424570

Cell cycle organisation > mitosis and meiosis (195):
LOC100193425, LOC100272566, LOC100193114, LOC103647601, Zm00001eb198520, LOC100193153, LOC103638924, Zm00001eb032810, LOC103626410, LOC100279225, LOC103647676, PHS1, LOC100285210, Zm00001eb139240, LOC100216934, LOC100125648, LOC100275429, LOC100381803, LOC100501039, LOC103635416, LOC103654570, LOC103653563, Zm00001eb297000, LOC100285427, LOC103640625,
LOC100278159, LOC103631492, LOC100383373, LOC103641394, Zm00001eb266270, LOC100285133, Zm00001eb335960, LOC103631385, LOC100273582, Zm00001eb432110, LOC103648187, LOC103645850, Zm00001eb125490, LOC100501841, Zm00001eb174580, LOC100280291, LOC100285392, LOC100191773, LOC103643870, LOC103636402, LOC103650874, LOC103654220, dsy2, Zm00001eb138790, LOC100274087,
LOC103647573, LOC103641817, Zm00001eb079190, LOC103630807, LOC100282258, LOC103627300, LOC100216627, LOC100280726, LOC100280734, Zm00001eb102110, LOC100273470, Zm00001eb188730, LOC100384832, LOC100273725, Zm00001eb352660, LOC103639381, LOC100383153, LOC100217093, LOC100216610, LOC100274234, Zm00001eb377020, LOC100192791, LOC100384140, LOC100502424, LOC109944383,
LOC103648287, LOC100278596, LOC103631706, LOC100381508, LOC100283696, LOC100282987, LOC103626426, LOC100216726, LOC103631177, LOC606461, LOC109944384, Zm00001eb384090, LOC100277921, LOC103642204, LOC100194299, LOC103648542, Zm00001eb188740, Zm00001eb274810, LOC100273584, LOC103648272, LOC100279215, LOC100277645, LOC100284087, LOC103631807, Zm00001eb215200,
LOC100384147, LOC103629021, Zm00001eb007300, Zm00001eb203440, LOC541777, Zm00001eb269380, Zm00001eb121860, LOC100274670, LOC103631880, LOC100280348, LOC100304364, LOC100276339, LOC100280185, LOC103639335, LOC100283481, Zm00001eb208870, LOC100273613, LOC100126965, LOC103646265, LOC103638287, LOC103627474, Zm00001eb046680, LOC100302578, LOC103647702, Zm00001eb337320,
LOC100382773, Zm00001eb038490, LOC100193966, LOC100501328, LOC100282264, LOC100382562, LOC100273715, LOC100285664, Zm00001eb025660, LOC103627452, Zm00001eb384980, LOC100193750, Zm00001eb131680, LOC100280257, LOC103638879, LOC103647183, LOC100384509, LOC100502261, LOC542621, LOC541778, LOC103650756, LOC100272286, LOC100274706, Zm00001eb364990, LOC103632907,
LOC100271891, AUR3_0, LOC100194273, Zm00001eb404350, LOC100191427, LOC100285215, LOC103643407, Zm00001eb179180, LOC103647640, LOC100304372, LOC103646255, LOC103641455, LOC100283079, LOC103635484, LOC100285903, Zm00001eb226250, LOC100278695, LOC103633409, LOC103637954, LOC100382371, Zm00001eb322170, LOC100285013, LOC100191163, LOC100192084, Zm00001eb135950,
LOC100277987, LOC100383402, LOC103630570, Zm00001eb146530, LOC103653756, Zm00001eb177130, LOC100193703, Zm00001eb023800, LOC103640678, LOC103640950, Zm00001eb425500, LOC100191249, LOC100282702, LOC100500741, LOC100383357, LOC100281713, LOC103644263, LOC100382572, Zm00001eb317570, Zm00001eb225310

Cell cycle organisation > cytokinesis (130):
LOC100283018 LOC100280369 LOC100273152 LOC100277041 LOC542144 LOC103645759 LOC100191650 LOC103637341 LOC103635310 LOC100282409 LOC100191702 Zm00001eb281500 LOC101027215 LOC103634684 Zm00001eb284510 LOC100283279 LOC103631942 LOC103641393 LOC100277115 LOC103646242 LOC103632700 LOC103651007 LOC100126902 LOC100274014 Zm00001eb383640
LOC103634051 LOC103627891 LOC100501495 LOC100277416 LOC103648331 LOC100285412 LOC103638140 LOC100282952 LOC103625904 Zm00001eb092200 Zm00001eb077600 LOC103642055 LOC100279514 LOC100217189 LOC541860 LOC103654528 LOC103639584 LOC100283096 Zm00001eb310600 LOC100283631 LOC100283626 LOC103633403 LOC100381284 LOC100280709 LOC541863
LOC103652124 LOC100273492 LOC100282235 LOC100194322 LOC100285153 LOC103637681 LOC103644012 LOC100382468 LOC100278542 Zm00001eb054750 LOC103639280 LOC100277799 LOC100126430 LOC100282304 LOC103638116 LOC100191576 LOC103650479 LOC100282693 LOC100280432 LOC100282834 LOC100286386 LOC100282408 LOC100191189 LOC100384397 LOC100191291
LOC103625801 LOC100272847 LOC103645055 LOC103641278 Zm00001eb190640 Zm00001eb173210 LOC100283586 LOC100285385 LOC100284399 LOC100283820 LOC103625706 LOC103642826 LOC100272642 LOC103643412 LOC100283437 LOC103647243 Zm00001eb356040 LOC100280168 LOC100276765 LOC100279501 LOC100192646 LOC100283785 Zm00001eb432610 LOC103650755 LOC100191450
Zm00001eb283500 LOC103642198 LOC732740 LOC100273101 LOC100284568 LOC103629229 LOC100193599 Zm00001eb123300 LOC100274116 LOC100282302 LOC100272657 LOC100285406 Zm00001eb346050 LOC541618 LOC542642 LOC100285152 LOC100191362 LOC103631763 LOC100304334 LOC100193953 LOC100279500 LOC100283894 LOC103647392 LOC100276301 LOC100285241
LOC100284869 LOC100284105 LOC103638321 LOC100284518 LOC542356

Cell cycle organisation > organellar DNA replication (30):
LOC100191367 LOC100192759 LOC100274237 LOC100276246 LOC100276540 LOC100278261 LOC100280411 LOC100281219 LOC100282426 LOC100282454 LOC100283612 LOC100283943 LOC100285474 LOC100285516 LOC100285521 LOC100286229 LOC100382343 LOC100384162 LOC100384790 LOC103625778 LOC103627634 LOC103629647 LOC103631377 LOC103638270 LOC103641202
LOC103642101 LOC103642174 WHY1 Zm00001eb350950 Zm00001eb366480

Cell cycle organisation > organelle division (35):
- LOC100284239 (mitochondria fission 1 protein)
- LOC100501078 (Plastid division protein PDV1)
- LOC100281725 (uncharacterized LOC100281725)
- LOC100286006 (uncharacterized LOC100286006)
- LOC100383342 (D-alanine--D-alanine ligase family)
- LOC100383294 (uncharacterized LOC100383294)
- LOC100284553 (peroxisomal biogenesis factor 11 family protein)
- LOC541645 (chitin synthase homolog 1)
- LOC100276107 (Plastid division protein PDV1)
- Zm00001eb140760
- LOC100281140 (uncharacterized LOC100281140)
- LOC100280450 (peroxisomal biogenesis factor 11 family protein)
- LOC118477082 (plastid division protein PDV1-like)
- LOC103643957 (FHA domain-containing protein At4g14490)
- LOC100276228 (Protein MULTIPLE CHLOROPLAST DIVISION SITE 1)
- LOC100283509 (glycosyltransferase family 28 C-terminal domain containing protein)
- LOC100383931 (uncharacterized LOC100383931)
- Zm00001eb203870
- LOC100277044 (uncharacterized LOC100277044)
- LOC103635604 (cell division protein FtsZ homolog 2-1, chloroplastic)
- LOC103646597 (dynamin-related protein 3A)
- LOC100194122 (uncharacterized LOC100194122)
- LOC100285909 (uncharacterized LOC100285909)
- Zm00001eb349350
- LOC100279900 (Dynamin-related protein 3A)
- MURE (UDP-N-acetylmuramoyl-L-alanyl-D-glutamate--2,6-diaminopimelate ligase MurE homolog, chloroplastic)
- LOC100383043 (uncharacterized LOC100383043)
- LOC100216877 (Plastid division protein PDV2)
- LOC103643007 (protein ACCUMULATION AND REPLICATION OF CHLOROPLASTS 3)
- LOC100381681 (Site-determining protein)
- LOC103630315 (probable transmembrane GTPase FZO-like, chloroplastic)
- LOC100283321 (uncharacterized LOC100283321)
- LOC100192700 (peroxisomal membrane protein PEX11-1)
- LOC103632033 (YlmG homolog protein 1-2 chloroplastic)
- LOC103642217 (cell division protein FtsZ homolog 2-1, chloroplastic)

Cell cycle organisation > germline development (15):
LOC103639259, LOC100280311, LOC100382002, LOC100277972, LOC100274016, Zm00001eb139260, LOC100286013, LOC100191926, LOC103645108, Zm00001eb074810, Zm00001eb035590, LOC103632633, LOC103651584, LOC541747, LOC103647443

Identifier: 13
Child terms with annotated genes: Cell cycle organisation > cell cycle control (137); Cell cycle organisation > DNA replication (119); Cell cycle organisation > mitosis and meiosis (195); Cell cycle organisation > cytokinesis (130); Cell cycle organisation > organellar DNA replication (30); Cell cycle organisation > organelle division (35); Cell cycle organisation > germline development (15)
